Proline biosynthesis in Clostridium saccharolyticum WM1

Genome GCF_000144625.1 (Clostridia); 3 of 4 orthologous groups present.

- ProB, Glutamate 5-kinase (COG0263; EC 2.7.2.11): CLOSA_RS10415 (WP_013272729.1, 287 aa)
  L-glutamate + ATP = L-glutamyl 5-phosphate + ADP
- ProA, Gamma-glutamyl phosphate reductase (COG0014; EC 1.2.1.41): CLOSA_RS10400 (WP_013272726.1, 414 aa)
  L-glutamate 5-semialdehyde + phosphate + NADP(+) = L-glutamyl 5-phosphate + NADPH + H(+)
- ProC, Pyrroline-5-carboxylate reductase (COG0345; EC 1.5.1.2): CLOSA_RS18195 (WP_013274204.1, 264 aa)
  (1) L-proline + NAD(+) = (S)-1-pyrroline-5-carboxylate + NADH + 2 H(+). (2) L-proline + NADP(+) = (S)-1-pyrroline-5-carboxylate + NADPH + 2 H(+)
Not found in this genome: OCDMu (COG2423)
